L-valine biosynthesis in Megasphaera cerevisiae DSM 20462

Class: Amino-acid biosynthesis. Proteins placed by automatic annotation (unreviewed entries).

Sub-pathway: L-valine from pyruvate
Step 1 of 4: acetolactate synthase (EC 2.2.1.6). Genes: AB840_13755 (A0A0J6WSB1), AB840_13760 (A0A0J6WTB5), AB840_13985 (A0A0J6WUA2)
  2 pyruvate + H(+) = (2S)-2-acetolactate + CO2 [RHEA:25249]
Step 2 of 4: ketol-acid reductoisomerase (NADP(+)) (EC 1.1.1.86); ketol-acid reductoisomerase [NAD(P)(+)] (EC 1.1.1.383). Genes: ilvC (AB840_13765, A0A0J6WSA5), ilvC (AB840_13995, A0A0J6WT69)
  (2R)-2,3-dihydroxy-3-methylbutanoate + NADP(+) = (2S)-2-acetolactate + NADPH + H(+) [RHEA:22068]
  (2R,3R)-2,3-dihydroxy-3-methylpentanoate + NADP(+) = (S)-2-ethyl-2-hydroxy-3-oxobutanoate + NADPH + H(+) [RHEA:13493]
Step 3 of 4: dihydroxy-acid dehydratase (EC 4.2.1.9). Genes: ilvD (AB840_13750, A0A0J6WUE8), ilvD (AB840_04495, A0A0J6WY30)
  (2R)-2,3-dihydroxy-3-methylbutanoate = 3-methyl-2-oxobutanoate + H2O [RHEA:24809]
  (2R,3R)-2,3-dihydroxy-3-methylpentanoate = (S)-3-methyl-2-oxopentanoate + H2O [RHEA:27694]
Step 3 of 4: dihydroxy-acid dehydratase (EC 4.2.1.9). Genes: ilvD (AB840_07155, A0A0J6WSV1)
  (2R,3R)-2,3-dihydroxy-3-methylpentanoate = (S)-3-methyl-2-oxopentanoate + H2O [RHEA:27694]
  (2R)-2,3-dihydroxy-3-methylbutanoate = 3-methyl-2-oxobutanoate + H2O [RHEA:24809]
